Organism: Beta vulgaris
Source: MapMan bin assignment (PLAZA 5.0)

Subunit beta (3):
EL10Ac8g20258, EL10Ac9g22373, EL10Ac9g22567

Subunit gamma (3):
EL10Ac6g13161, EL10As4g23389, EL10Ac9g21705

Subunit betagamma (1):
EL10Ac4g09404

MapMan bin: Multi-process regulation > SnRK1-kinase regulatory system > SnRK1 protein kinase complex
Identifier: 27.3.1
Parent bin: Multi-process regulation > SnRK1-kinase regulatory system
Child terms with annotated genes: Multi-process regulation > SnRK1-kinase regulatory system > SnRK1 protein kinase complex > regulatory subunit beta (3); Multi-process regulation > SnRK1-kinase regulatory system > SnRK1 protein kinase complex > regulatory subunit gamma (3); Multi-process regulation > SnRK1-kinase regulatory system > SnRK1 protein kinase complex > regulatory subunit betagamma (1)
